Prkd2
Organism: Mus musculus (translated from human by orthology)
Modification: phosphorylation
Evidence: text mining, prediction, high-throughput screens or automatic expansion of pathway diagrams; not curated as such by hand; the effect may be indirect
Protein name: Serine/threonine-protein kinase D2

Proteins and sites reported downstream:
Cert1: Ser132 [Reactome]